DTTP biosynthesis in Halobellus clavatus

Class: Pyrimidine metabolism. Proteins placed by automatic annotation (unreviewed entries).

Member: thymidylate synthase (EC 2.1.1.45). Genes: thyA (SAMN04487946_108117, A0A1H3HX93)
  dUMP + (6R)-5,10-methylene-5,6,7,8-tetrahydrofolate = 7,8-dihydrofolate + dTMP [RHEA:12104]
